# Ribosome biogenesis in eukaryotes - Pseudomonas oryzihabitans PRS08-11306
KEGG pathway ppsl03008
Organism: Pseudomonas oryzihabitans PRS08-11306 (Prokaryotes > Bacteria > other Gammaproteobacteria > Pseudomonas)
Projected from a reference pathway through KEGG orthologs, so not all of it need apply to this organism.
Class: Genetic Information Processing > Translation

Genes
BJP27_19185: ribonuclease III [K03685; EC 3.1.26.3]
BJP27_11555: oligoribonuclease [K13288; EC 3.1.-.-]
BJP27_19855: serine protein kinase RIO [K07178; EC 2.7.11.1]
